MapMan bin: Carbohydrate metabolism > plastidial glycolysis > fructose-1,6-bisphosphate aldolase
Species: Lotus japonicus
Database: MapMan bin assignment (MapMan store resource 543)
Identifier: 3.12.2
Parent bin: Carbohydrate metabolism > plastidial glycolysis

Genes assigned to this bin (3):
- lotjagi3g1v0514600
- lotjagi4g1v0252100
- lotjagi5g1v0333900
